Protein sumoylation in Rhinopomastus cyanomelas

Class: Protein modification. Proteins placed by automatic annotation (unreviewed entries).

Other members. Genes: Nsmce2 (RHICYA_R11458, A0A7L1MVT3), Pias4 (RHICYA_R02241, A0A7L1N004), Pias2 (RHICYA_R02501, A0A7L1NBM0), Pias1 (RHICYA_R13264, A0A7L1NCA2), Uba2_0 (RHICYA_R05335, A0A7L1NCC1)
